Coenzyme metabolism > chlorophyll metabolism > chlorophyll biosynthesis > magnesium-chelatase complex > component CHLI
Lotus japonicus, MapMan bin assignment (MapMan store resource 543)

Identifier: 7.13.1.1.3
Parent bin: Coenzyme metabolism > chlorophyll metabolism > chlorophyll biosynthesis > magnesium-chelatase complex

Genes assigned to this bin (1):
- lotjagi6g1v0325200
